Organism: Selaginella moellendorffii
Source: MapMan bin assignment (PLAZA 5.0)

Genes assigned to this bin (2):
- SMO240G0024
- SMO340G0096

MapMan bin: RNA processing > pre-mRNA splicing > spliceosome-associated non-snRNP MOS4-associated complex (MAC) > core components > component PRL1/MAC2
Identifier: 16.2.5.1.3
Parent bin: RNA processing > pre-mRNA splicing > spliceosome-associated non-snRNP MOS4-associated complex (MAC) > core components
